UMP biosynthesis via salvage pathway in Gluconobacter oxydans 621H

Class: Pyrimidine metabolism. Proteins placed by automatic annotation (unreviewed entries).

Sub-pathway: UMP from uracil
Step 1 of 1: uracil phosphoribosyltransferase (EC 2.4.2.9). Genes: upp (GOX0327, Q5FU36)
  UMP + diphosphate = 5-phospho-alpha-D-ribose 1-diphosphate + uracil [RHEA:13017]
